One subsystem of AGORA2 Prevotella aurantiaca JCM 15754, a genome-scale metabolic model of Prevotella aurantiaca JCM 15754, version 2.01: 30 reactions and 8 genes.
Reactions are grouped by the subsystem they have in other AGORA2 strains.

- D-Arabinose 5-phosphate + Water + Phosphoenolpyruvate <=> 3-Deoxy-D-manno-octulosonate 8-phosphate + hydrogenphosphate in the cytoplasm. 3-deoxy-D-manno-octulosonic-acid 8-phosphate synthease, reversible (EC 2.5.1.55), encoded by JCM15754_RS07320.
- D-Arabinose + Pyruvate => 3-Deoxy-D-manno-2-octulosonate in the cytoplasm. 3-Deoxy-D-manno-octulosonate synthase (EC 4.1.2.23), no gene assigned.
- CTP + 3-Deoxy-D-manno-2-octulosonate => CMP-3-deoxy-D-manno-octulosonate + Diphosphate in the cytoplasm. 3-deoxy-manno-octulosonate cytidylyltransferase (EC 2.7.7.38), encoded by JCM15754_RS02740.
- CMP-3-deoxy-D-manno-octulosonate + KDO-lipid IV(A) <=> CMP + proton + KDO(2)-lipid IV(A) in the cytoplasm. 3-deoxy-D-manno-octulosonic acid transferase (EC 2.4.99.13), no gene assigned.
- Dodecanoyl-ACP (n-C12:0ACP) + KDO(2)-lipid IV(A) => acyl carrier protein + KDO(2)-lipid IV(A) with laurate in the cytoplasm. Endotoxin Synthesis (lauroyl transferase) (EC 2.3.1.-), encoded by JCM15754_RS04450.
- KDO(2)-lipid IV(A) with laurate + Myristoyl-ACP (n-C14:0ACP) => acyl carrier protein + KDO(2)-lipid (A) in the cytoplasm. Endotoxin Synthesis (myristoyl transferase) (EC 2.3.1.-), no gene assigned.
- ADP-L-glycero-D-manno-heptose + KDO(2)-lipid (A) => ADP + proton + heptosyl-kdo2-lipidA in the cytoplasm. heptosyltransferase I (LPS core synthesis) (EC 2.4.1.-), no gene assigned.
- ADP-L-glycero-D-manno-heptose + heptosyl-kdo2-lipidA => ADP + proton + heptosyl-heptosyl-kdo2-lipidA in the cytoplasm. heptosyltransferase II (LPS core synthesis) (EC 2.4.1.-), no gene assigned.
- ATP + heptosyl-heptosyl-kdo2-lipidA => ADP + proton + phospho-heptosyl-heptosyl-kdo2-lipidA in the cytoplasm. LPS heptose kinase I (LPS core synthesis) (EC 2.7.1.166), no gene assigned.
- ADP-L-glycero-D-manno-heptose + phospho-heptosyl-heptosyl-kdo2-lipidA => ADP + proton + heptosyl-phospho-heptosyl-heptosyl-kdo2-lipidA in the cytoplasm. heptosyltransferase III (LPS core synthesis) (EC 2.4.1.-), no gene assigned.
- ATP + heptosyl-phospho-heptosyl-heptosyl-kdo2-lipidA => ADP + proton + phospho-heptosyl-phospho-heptosyl-heptosyl-kdo2-lipidA in the cytoplasm. LPS heptose kinase II (LPS core synthesis) (EC 2.7.1.167), no gene assigned.
- CMP-3-deoxy-D-manno-octulosonate + phospho-heptosyl-phospho-heptosyl-heptosyl-kdo2-lipidA => CMP + proton + kdo-phospho-heptosyl-phospho-heptosyl-heptosyl-kdo2-lipidA in the cytoplasm. 3-deoxy-D-manno-octulosonic acid transferase III (LPS core biosynthesis) (EC 2.4.99.12), no gene assigned.
- dTDP-L-rhamnose + kdo-phospho-heptosyl-phospho-heptosyl-heptosyl-kdo2-lipidA => dTDP + proton + inner core oligosaccharide lipid A (E coli) in the cytoplasm. rhamnosyltransferase I (LPS core biosynthesis) (EC 2.4.1.-), no gene assigned.
- inner core oligosaccharide lipid A (E coli) + UDPglucose => glucosyl-inner core oligosaccharide lipid A + proton + UDP in the cytoplasm. glucosyltransferase I (LPS core synthesis) (EC 2.4.1.-), no gene assigned.
- glucosyl-inner core oligosaccharide lipid A + UDPglucose => galactosyl-glucosyl-inner core oligosaccharide lipid A + proton + UDP in the cytoplasm. galactosyltransferase I (LPS core synthesis) (EC 2.4.1.-), no gene assigned.
- galactosyl-glucosyl-inner core oligosaccharide lipid A + UDPglucose => glucosyl-galactosyl-glucosyl-inner core oligosaccharide lipid A + proton + UDP in the cytoplasm. glucosyltransferase II (LPS core synthesis) (EC 2.4.1.-), no gene assigned.
- glucosyl-galactosyl-glucosyl-inner core oligosaccharide lipid A + UDPglucose => glucosyl-glucosyl-galactosyl-glucosyl-inner core oligosaccharide lipid A + proton + UDP in the cytoplasm. glucosyltransferase III (LPS core synthesis) (EC 2.4.1.-), no gene assigned.
- ADP-L-glycero-D-manno-heptose + glucosyl-glucosyl-galactosyl-glucosyl-inner core oligosaccharide lipid A => ADP + core oligosaccharide lipid A + proton in the cytoplasm. heptosyltransferase IV (LPS core synthesis) (EC 2.4.1.56), no gene assigned.
- CMP-3-deoxy-D-manno-octulosonate + 2,3,23-Tetrakis(beta-hydroxymyristoyl)-D-glucosaminyl-1,6-beta-D-glucosamine 1,4-bisphosphate => CMP + proton + KDO-lipid IV(A) in the cytoplasm. 3-deoxy-D-manno-octulosonic acid transferase (EC 2.4.99.12), no gene assigned.
- Sedoheptulose 7-phosphate <=> D-Glycero-D-manno-heptose 7-phosphate in the cytoplasm. sedoheptulose 7-phosphate isomerase (reversible) (EC 5.3.1.-), no gene assigned.
- ATP + D-Glycero-D-manno-heptose 7-phosphate => ADP + D-Glycero-D-manno-heptose 1,7-bisphosphate + proton in the cytoplasm. D-glycero-D-manno-heptose 7-phosphate kinase (EC 2.7.1.167, 2.7.7.70), no gene assigned.
- D-Glycero-D-manno-heptose 1,7-bisphosphate + Water => D-Glycero-D-manno-heptose 1-phosphate + hydrogenphosphate in the cytoplasm. D-glycero-D-manno-heptose 1,7-bisphosphate phosphatase (EC 3.1.3.82, 3.1.3.83), no gene assigned.
- ATP + D-Glycero-D-manno-heptose 1-phosphate + proton => ADP-D-glycero-D-manno-heptose + Diphosphate in the cytoplasm. D-glycero-D-manno-hepose 1-phosphate adenyltransferase (EC 2.7.1.167, 2.7.7.70), no gene assigned.
- ADP-D-glycero-D-manno-heptose => ADP-L-glycero-D-manno-heptose in the cytoplasm. ADP-D-glycero-D-manno-heptose epimerase (EC 5.1.3.20), no gene assigned.
- dTDP-4-dehydro-6-deoxy-L-mannose(2-) + proton + Nicotinamide adenine dinucleotide phosphate - reduced <=> dTDP-L-rhamnose + Nicotinamide adenine dinucleotide phosphate in the cytoplasm. dTDP-4-dehydrorhamnose reductase, reversible (EC 1.1.1.133), encoded by JCM15754_RS09220.
- Water + UDP-3-O-(3-hydroxytetradecanoyl)-N-acetylglucosamine => Acetate + UDP-3-O-(3-hydroxytetradecanoyl)-D-glucosamine in the cytoplasm. UDP-3-O-acetylglucosamine deacetylase (EC 3.5.1.108), no gene assigned.
- (R)-3-Hydroxytetradecanoyl-[acyl-carrier protein] + UDP-3-O-(3-hydroxytetradecanoyl)-D-glucosamine => acyl carrier protein + proton + UDP-2,3-bis(3-hydroxytetradecanoyl)glucosamine in the cytoplasm. UDP-3-O-(3-hydroxymyristoyl)glucosamine acyltransferase (EC 2.3.1.191), encoded by JCM15754_RS10605.
- 2,3-Bis(3-hydroxytetradecanoyl)-beta-D-glucosaminyl 1-phosphate + UDP-2,3-bis(3-hydroxytetradecanoyl)glucosamine => proton + Lipid A Disaccharide + UDP in the cytoplasm. Lipid A disaccaride synthase (EC 2.4.1.182), encoded by JCM15754_RS08230.
- ATP + Lipid A Disaccharide => ADP + proton + 2,3,23-Tetrakis(beta-hydroxymyristoyl)-D-glucosaminyl-1,6-beta-D-glucosamine 1,4-bisphosphate in the cytoplasm. Tetraacyldisaccharide 4kinase (EC 2.7.1.130), encoded by JCM15754_RS07380.
- Water + UDP-2,3-bis(3-hydroxytetradecanoyl)glucosamine => 2 proton + 2,3-Bis(3-hydroxytetradecanoyl)-beta-D-glucosaminyl 1-phosphate + UMP in the cytoplasm. UDP-sugar hydrolase (EC 3.6.1.45), encoded by JCM15754_RS05465.

Subsystem: Lipopolysaccharide biosynthesis